# Protein biosynthesis > cytosolic ribosome > large subunit (LSU) > LSU proteome component > RPL13 component

Organism: Ostreococcus lucimarinus
Source: MapMan bin assignment (Mercator4 X4, Ensembl Plants 39)

Genes assigned to this bin (1):
- RPL13 (Ribosomal protein L13, component of cytosolic 80S ribosome and 60S large subunit)

Identifier: 17.1.1.1.13
Parent bin: Protein biosynthesis > cytosolic ribosome > large subunit (LSU) > LSU proteome component
